AGORA2 Anaerofustis stercorihominis DSM 17244: Glyoxylate and dicarboxylate metabolism
Organism: Anaerofustis stercorihominis DSM 17244
3 reactions and 10 genes.

- glyoxylate + H2O + NAD+ → 2 H+ + NADH + oxalate(2-) in the cytosol. Glyoxylate Oxidase, encoded by 6666666.58838.peg.2210. MetaNetX MNXR100304.
- 2-phosphonatoglycolate(3-) + H2O → glycolate + phosphate in the cytosol. Phosphoglycolate Phosphatase (EC 3.1.3.18), encoded by 6666666.58838.peg.1291 or 6666666.58838.peg.1168 or 6666666.58838.peg.2093 or 6666666.58838.peg.1565 or 6666666.58838.peg.1249 or 6666666.58838.peg.2092 or 6666666.58838.peg.1167. MetaNetX MNXR4193.
- L-tartrate → H2O + Oxaloacetate in the cytosol. L(+)-tartrate dehydratase (EC 4.2.1.32), encoded by 6666666.58838.peg.1313 or 6666666.58838.peg.1312. MetaNetX MNXR8544.

Genes: 6666666.58838.peg.2210, 6666666.58838.peg.1291, 6666666.58838.peg.1168, 6666666.58838.peg.2093, 6666666.58838.peg.1565, 6666666.58838.peg.1249, 6666666.58838.peg.2092, 6666666.58838.peg.1167, 6666666.58838.peg.1313, 6666666.58838.peg.1312